A KEGG organism pathway
Organism: Mahella australiensis (Prokaryotes > Bacteria > Clostridia > Mahella)
The steps and any description are KEGG's general ones. This genome's genes are matched to them by orthology.

Reaction sequence 1 (genes listed for only part of it):
(1) 5-Phospho-alpha-D-ribose 1-diphosphate + L-Glutamine => 5-Phosphoribosylamine. 5-Phosphoribosylamine + Diphosphate + L-Glutamate <=> L-Glutamine + 5-Phospho-alpha-D-ribose 1-diphosphate + H2O (R01072, EC 2.4.2.14). Catalysed by amidophosphoribosyltransferase: Mahau_1633.
(2) 5-Phosphoribosylamine => 5'-Phosphoribosylglycinamide. ATP + 5-Phosphoribosylamine + Glycine <=> ADP + Orthophosphate + 5'-Phosphoribosylglycinamide (R04144, EC 6.3.4.13). Catalysed by phosphoribosylamine---glycine ligase: Mahau_1629.
(3) 5'-Phosphoribosylglycinamide => 5'-Phosphoribosyl-N-formylglycinamide. 10-Formyltetrahydrofolate + 5'-Phosphoribosylglycinamide <=> Tetrahydrofolate + 5'-Phosphoribosyl-N-formylglycinamide (R04325, EC 2.1.2.2). Catalysed by phosphoribosylglycinamide formyltransferase 1: Mahau_1631.
(4) 5'-Phosphoribosyl-N-formylglycinamide => 2-(Formamido)-N1-(5'-phosphoribosyl)acetamidine. ATP + 5'-Phosphoribosyl-N-formylglycinamide + L-Glutamine + H2O <=> ADP + Orthophosphate + 2-(Formamido)-N1-(5'-phosphoribosyl)acetamidine + L-Glutamate (R04463, EC 6.3.5.3). Catalysed by phosphoribosylformylglycinamidine synthase subunit PurS: Mahau_1636; phosphoribosylformylglycinamidine synthase subunit PurQ / glutaminase: Mahau_1635; phosphoribosylformylglycinamidine synthase subunit PurL: Mahau_1634.
(5) 2-(Formamido)-N1-(5'-phosphoribosyl)acetamidine => Aminoimidazole ribotide. ATP + 2-(Formamido)-N1-(5'-phosphoribosyl)acetamidine <=> ADP + Orthophosphate + Aminoimidazole ribotide (R04208, EC 6.3.3.1). Catalysed by phosphoribosylformylglycinamidine cyclo-ligase: Mahau_1632.
(6) Aminoimidazole ribotide => 5-Carboxyamino-1-(5-phospho-D-ribosyl)imidazole. Reaction R07404. No gene is listed for this step.
(7) 5-Carboxyamino-1-(5-phospho-D-ribosyl)imidazole <=> 1-(5-Phospho-D-ribosyl)-5-amino-4-imidazolecarboxylate (R07405, EC 5.4.99.18). Catalysed by 5-(carboxyamino)imidazole ribonucleotide mutase: Mahau_1638.
(8) 1-(5-Phospho-D-ribosyl)-5-amino-4-imidazolecarboxylate <=> 1-(5'-Phosphoribosyl)-5-amino-4-(N-succinocarboxamide)-imidazole. ATP + 1-(5-Phospho-D-ribosyl)-5-amino-4-imidazolecarboxylate + L-Aspartate <=> ADP + Orthophosphate + 1-(5'-Phosphoribosyl)-5-amino-4-(N-succinocarboxamide)-imidazole (R04591, EC 6.3.2.6). Catalysed by phosphoribosylaminoimidazole-succinocarboxamide synthase: Mahau_1637.
(9) 1-(5'-Phosphoribosyl)-5-amino-4-(N-succinocarboxamide)-imidazole <=> 1-(5'-Phosphoribosyl)-5-amino-4-imidazolecarboxamide. 1-(5'-Phosphoribosyl)-5-amino-4-(N-succinocarboxamide)-imidazole <=> Fumarate + 1-(5'-Phosphoribosyl)-5-amino-4-imidazolecarboxamide (R04559, EC 4.3.2.2). Catalysed by adenylosuccinate lyase: Mahau_0663.
(10) 1-(5'-Phosphoribosyl)-5-amino-4-imidazolecarboxamide => 1-(5'-Phosphoribosyl)-5-formamido-4-imidazolecarboxamide. 10-Formyltetrahydrofolate + 1-(5'-Phosphoribosyl)-5-amino-4-imidazolecarboxamide <=> Tetrahydrofolate + 1-(5'-Phosphoribosyl)-5-formamido-4-imidazolecarboxamide (R04560, EC 2.1.2.3). Catalysed by phosphoribosylaminoimidazolecarboxamide formyltransferase / IMP cyclohydrolase: IMP cyclohydrolase (Mahau_1630).
(11) 1-(5'-Phosphoribosyl)-5-formamido-4-imidazolecarboxamide <=> IMP. IMP + H2O <=> 1-(5'-Phosphoribosyl)-5-formamido-4-imidazolecarboxamide (R01127, EC 3.5.4.10). Catalysed by phosphoribosylaminoimidazolecarboxamide formyltransferase / IMP cyclohydrolase: IMP cyclohydrolase.

Reaction sequence 2 (genes listed for only part of it):
(1) IMP => Xanthosine 5'-phosphate. IMP + NAD+ + H2O <=> Xanthosine 5'-phosphate + NADH + H+ (R01130, EC 1.1.1.205). Catalysed by IMP dehydrogenase: Mahau_1974.
(2) Xanthosine 5'-phosphate => GMP. ATP + Xanthosine 5'-phosphate + Ammonia <=> AMP + Diphosphate + GMP (R01230, EC 6.3.5.2). Catalysed by GMP synthase (glutamine-hydrolysing): Mahau_1642. Alternatively: ATP + Xanthosine 5'-phosphate + L-Glutamine + H2O <=> AMP + Diphosphate + GMP + L-Glutamate (R01231, EC 6.3.5.2). Catalysed by GMP synthase (glutamine-hydrolysing): Mahau_1642.
(3) GMP <=> GDP. ATP + GMP <=> ADP + GDP (R00332, EC 2.7.4.8). Catalysed by guanylate kinase: Mahau_0979.
(4) GDP <=> GTP. Reaction R00330. No gene is listed for this step.

Reaction sequence 3 (genes listed for only part of it):
(1) AMP => IMP. Reaction R00181. No gene is listed for this step.
(2) IMP => Inosine. IMP + H2O <=> Inosine + Orthophosphate (R01126, EC 3.1.3.5). Catalysed by 5'/3'-nucleotidase: 5'-nucleotidase (Mahau_0949).
(3) From the substrate of step 1: AMP => Adenosine. AMP + H2O <=> Adenosine + Orthophosphate (R00183, EC 3.1.3.5). Catalysed by 5'/3'-nucleotidase: 5'-nucleotidase.
(4) Adenosine => Inosine. Adenosine + H2O <=> Inosine + Ammonia (R01560, EC 3.5.4.4). Catalysed by purine-nucleoside/S-methyl-5'-thioadenosine phosphorylase / adenosine deaminase: Mahau_2646.
(5) Inosine <=> Hypoxanthine. Inosine + Orthophosphate <=> Hypoxanthine + alpha-D-Ribose 1-phosphate (R01863, EC 2.4.2.1). Catalysed by purine-nucleoside phosphorylase: Mahau_1451; purine-nucleoside/S-methyl-5'-thioadenosine phosphorylase / adenosine deaminase: Mahau_2646.
(6) Hypoxanthine => Xanthine. Reaction R01768 or R01769. No gene is listed for this step.
(7) Xanthine => Urate. Reaction R02103 or R02107. No gene is listed for this step.

Reaction sequence 4 (genes listed for only part of it):
(1) IMP => N6-(1,2-Dicarboxyethyl)-AMP. GTP + IMP + L-Aspartate <=> GDP + Orthophosphate + N6-(1,2-Dicarboxyethyl)-AMP (R01135, EC 6.3.4.4). Catalysed by adenylosuccinate synthase: Mahau_0418.
(2) N6-(1,2-Dicarboxyethyl)-AMP => AMP. N6-(1,2-Dicarboxyethyl)-AMP <=> Fumarate + AMP (R01083, EC 4.3.2.2). Catalysed by adenylosuccinate lyase: Mahau_0663.
(3) AMP <=> ADP. ATP + AMP <=> 2 ADP (R00127, EC 2.7.4.3). Catalysed by adenylate kinase: Mahau_2135.
(4) ADP <=> ATP. Reaction R00331. No gene is listed for this step.

Reaction sequence 5 (genes listed for only part of it):
(1) GMP => Guanosine. GMP + H2O <=> Guanosine + Orthophosphate (R01227, EC 3.1.3.5). Catalysed by 5'/3'-nucleotidase: 5'-nucleotidase.
(2) Guanosine <=> Guanine. Guanosine + Orthophosphate <=> Guanine + alpha-D-Ribose 1-phosphate (R02147, EC 2.4.2.1). Catalysed by purine-nucleoside phosphorylase: Mahau_1451; purine-nucleoside/S-methyl-5'-thioadenosine phosphorylase / adenosine deaminase: Mahau_2646.
(3) Guanine => Xanthine. Reaction R01676. No gene is listed for this step.
(4) Xanthine => Urate. Reaction R02103 or R02107. No gene is listed for this step.

Further reactions:
  D-Ribose 5-phosphate => 5-Phospho-alpha-D-ribose 1-diphosphate. ATP + D-Ribose 5-phosphate <=> AMP + 5-Phospho-alpha-D-ribose 1-diphosphate (R01049, EC 2.7.6.1). Catalysed by ribose-phosphate pyrophosphokinase: Mahau_1011, Mahau_2511.
  1-(5'-Phosphoribosyl)-5-amino-4-imidazolecarboxamide <=> 5-Amino-4-imidazolecarboxyamide. 1-(5'-Phosphoribosyl)-5-amino-4-imidazolecarboxamide + Diphosphate <=> 5-Amino-4-imidazolecarboxyamide + 5-Phospho-alpha-D-ribose 1-diphosphate (R04378, EC 2.4.2.7). Catalysed by adenine phosphoribosyltransferase: Mahau_0929.
  Hypoxanthine => IMP. IMP + Diphosphate <=> Hypoxanthine + 5-Phospho-alpha-D-ribose 1-diphosphate (R01132, EC 2.4.2.8). Catalysed by hypoxanthine phosphoribosyltransferase: Mahau_0617.
  Adenine <=> Deoxyadenosine. Deoxyadenosine + Orthophosphate <=> Adenine + 2-Deoxy-D-ribose 1-phosphate (R02557, EC 2.4.2.1). Catalysed by purine-nucleoside phosphorylase: Mahau_1451.
  dAMP <=> dADP. ATP + dAMP <=> ADP + dADP (R01547, EC 2.7.4.3). Catalysed by adenylate kinase: Mahau_2135.
  dAMP <=> Deoxyadenosine. dAMP + H2O <=> Deoxyadenosine + Orthophosphate (R02088, EC 3.1.3.5). Catalysed by 5'/3'-nucleotidase: 5'-nucleotidase.
  Deoxyinosine <=> Hypoxanthine. Deoxyinosine + Orthophosphate <=> Hypoxanthine + 2-Deoxy-D-ribose 1-phosphate (R02748, EC 2.4.2.1). Catalysed by purine-nucleoside phosphorylase: Mahau_1451.
  AMP <=> Adenine. AMP + Diphosphate <=> Adenine + 5-Phospho-alpha-D-ribose 1-diphosphate (R00190, EC 2.4.2.7). Catalysed by adenine phosphoribosyltransferase: Mahau_0929.
  Adenosine <=> Adenine. Adenosine + Orthophosphate <=> Adenine + alpha-D-Ribose 1-phosphate (R01561, EC 2.4.2.1). Catalysed by purine-nucleoside phosphorylase: Mahau_1451; purine-nucleoside/S-methyl-5'-thioadenosine phosphorylase / adenosine deaminase: Mahau_2646.
  Xanthine => Xanthosine 5'-phosphate. Xanthosine 5'-phosphate + Diphosphate <=> Xanthine + 5-Phospho-alpha-D-ribose 1-diphosphate (R02142, EC 2.4.2.8). Catalysed by hypoxanthine phosphoribosyltransferase: Mahau_0617.
  Xanthosine 5'-phosphate => Xanthosine. Xanthosine 5'-phosphate + H2O <=> Xanthosine + Orthophosphate (R02719, EC 3.1.3.5). Catalysed by 5'/3'-nucleotidase: 5'-nucleotidase.
  Xanthosine <=> Xanthine. Xanthosine + Orthophosphate <=> Xanthine + alpha-D-Ribose 1-phosphate (R02297, EC 2.4.2.1). Catalysed by purine-nucleoside phosphorylase: Mahau_1451.
  ADP => dADP. dADP + Thioredoxin disulfide + H2O <=> Thioredoxin + ADP (R02017, EC 1.17.4.1). Catalysed by ribonucleoside-diphosphate reductase alpha chain: Mahau_0954.
  ATP => AMP. ATP + H2O <=> AMP + Diphosphate (R00087, EC 3.6.1.9). Catalysed by nucleoside triphosphate diphosphatase: Mahau_0802.
  ATP => dATP. ATP + Formate <=> dATP + CO2 + H2O (R11634, EC 1.1.98.6). Catalysed by ribonucleoside-triphosphate reductase (formate): Mahau_1078.
  Guanine => GMP. GMP + Diphosphate <=> Guanine + 5-Phospho-alpha-D-ribose 1-diphosphate (R01229, EC 2.4.2.8). Catalysed by hypoxanthine phosphoribosyltransferase: Mahau_0617.
  GDP => dGDP. dGDP + Thioredoxin disulfide + H2O <=> GDP + Thioredoxin (R02019, EC 1.17.4.1). Catalysed by ribonucleoside-diphosphate reductase alpha chain: Mahau_0954.
  dGTP => dGMP. dGTP + H2O <=> dGMP + Diphosphate (R01855, EC 3.6.1.-). Catalysed by XTP/dITP diphosphohydrolase: Mahau_0914.
  dGMP <=> Deoxyguanosine. dGMP + H2O <=> Deoxyguanosine + Orthophosphate (R01968, EC 3.1.3.5). Catalysed by 5'/3'-nucleotidase: 5'-nucleotidase.
  dGMP <=> dGDP. ATP + dGMP <=> ADP + dGDP (R02090, EC 2.7.4.8). Catalysed by guanylate kinase: Mahau_0979.
  N6-Succino-2-amino-2'-deoxyadenylate => dZMP. N6-Succino-2-amino-2'-deoxyadenylate <=> dZMP + Fumarate (R12851, EC 4.3.2.2). Catalysed by adenylosuccinate lyase: Mahau_0663.
  dZMP => dZDP. dZMP + ATP <=> dZDP + ADP (R12852, EC 2.7.4.8). Catalysed by guanylate kinase: Mahau_0979.
  Deoxyguanosine <=> Guanine. Deoxyguanosine + Orthophosphate <=> Guanine + 2-Deoxy-D-ribose 1-phosphate (R01969, EC 2.4.2.1). Catalysed by purine-nucleoside phosphorylase: Mahau_1451.
  dGTP => Deoxyguanosine. dGTP + H2O <=> Deoxyguanosine + Triphosphate (R01856, EC 3.1.5.1). Catalysed by dGTPase: Mahau_0300.
  GTP => GMP. GTP + H2O <=> GMP + Diphosphate (R00426, EC 3.6.1.9). Catalysed by nucleoside triphosphate diphosphatase: Mahau_0802.
  GTP => Guanosine 3'-diphosphate 5'-triphosphate. ATP + GTP <=> AMP + Guanosine 3'-diphosphate 5'-triphosphate (R00429, EC 2.7.6.5). Catalysed by GTP diphosphokinase / guanosine-3',5'-bis(diphosphate) 3'-diphosphatase: Mahau_0930.
  Guanosine 3'-diphosphate 5'-triphosphate <=> Guanosine 3',5'-bis(diphosphate). Guanosine 3'-diphosphate 5'-triphosphate + H2O <=> Guanosine 3',5'-bis(diphosphate) + Orthophosphate (R03409, EC 3.6.1.11, 3.6.1.40). Catalysed by exopolyphosphatase / guanosine-5'-triphosphate,3'-diphosphate pyrophosphatase: Mahau_1364.
  Guanosine 3',5'-bis(diphosphate) <=> GDP. Guanosine 3',5'-bis(diphosphate) + H2O <=> GDP + Diphosphate (R00336, EC 3.1.7.2). Catalysed by GTP diphosphokinase / guanosine-3',5'-bis(diphosphate) 3'-diphosphatase: Mahau_0930.
  GTP => dGTP. GTP + Formate <=> dGTP + CO2 + H2O (R11633, EC 1.1.98.6). Catalysed by ribonucleoside-triphosphate reductase (formate): Mahau_1078.
  ITP => IMP. ITP + H2O <=> IMP + Diphosphate (R00720, EC 3.6.1.66). Catalysed by XTP/dITP diphosphohydrolase: Mahau_0914; nucleoside triphosphate diphosphatase: Mahau_0802.
  ADP-ribose => D-Ribose 5-phosphate. ADP-ribose + H2O <=> AMP + D-Ribose 5-phosphate (R01054, EC 3.6.1.13, 3.6.1.-). Catalysed by ADP-ribose diphosphatase: Mahau_1455.
  alpha-D-Ribose 1-phosphate <=> D-Ribose 5-phosphate (R01057, EC 5.4.2.2, 5.4.2.7). Catalysed by phosphopentomutase: Mahau_1452; phosphomannomutase / phosphoglucomutase: Mahau_1369.
  XTP => Xanthosine 5'-phosphate. XTP + H2O <=> Xanthosine 5'-phosphate + Diphosphate (R02720, EC 3.6.1.66). Catalysed by XTP/dITP diphosphohydrolase: Mahau_0914.
  dITP => 2'-Deoxyinosine 5'-phosphate. dITP + H2O <=> 2'-Deoxyinosine 5'-phosphate + Diphosphate (R03531, EC 3.6.1.66). Catalysed by XTP/dITP diphosphohydrolase: Mahau_0914.
  3'-AMP => Adenosine. 3'-AMP + H2O <=> Adenosine + Orthophosphate (R01562, EC 3.1.3.6). Catalysed by 5'/3'-nucleotidase: 5'-nucleotidase.
  Guanosine 3'-phosphate => Guanosine. Guanosine 3'-phosphate + H2O <=> Guanosine + Orthophosphate (R02148, EC 3.1.3.6). Catalysed by 5'/3'-nucleotidase: 5'-nucleotidase.

This pathway is Purine metabolism - Mahella australiensis.
KEGG pathway mas00230
Class: Metabolism > Nucleotide metabolism

Modules complete in this genome:
  PRPP biosynthesis, ribose-5P => PRPP (M00005)
